Steroid biosynthesis in Firmicutes bacterium CAG:176 63 11 (metagenomic species pangenome msp_0534)
Subsystem of Gut microbiome atlas model msp_0534, a genome-scale metabolic model of Firmicutes bacterium CAG:176 63 11 (metagenomic species pangenome msp_0534). It holds 3 reactions.
The model file names no subsystems; reactions are grouped by the subsystem or pathway that their identifiers have in BiGG, VMH, KEGG or MetaCyc, so a group may be only a fragment of its pathway.

- S-Adenosyl-L-methionine + Zymosterol → S-Adenosyl-homocysteine + H+ + Fecosterol in the cytosol. S-Adenosyl-L-methionine:zymosterol C-methyltransferase (EC 2.1.1.41), no gene assigned.
- S-Adenosyl-L-methionine + 24-Methylene lophenol → S-Adenosyl-homocysteine + H+ + 24-Ethylidene lophenol in the cytosol. S-adenosyl-L-methionine:24-methylenelophenol C-methyltransferase (EC 2.1.1.143), no gene assigned.
- S-Adenosyl-L-methionine + Cycloartenol → S-Adenosyl-homocysteine + H+ + 24-Methylenecycloartanol in the cytosol. rxn07312 (EC 2.1.1.41), no gene assigned.